A KEGG organism pathway
Organism: Paracoccus ferrooxidans (Prokaryotes > Bacteria > Alphaproteobacteria > Paracoccus)
Derived from the reference map by orthology, which does not show that the pathway is active here.

[Reaction sequence 1]
1. L-Glutamate => gamma-L-Glutamyl-L-cysteine. ATP + L-Glutamate + L-Cysteine <=> ADP + Orthophosphate + gamma-L-Glutamyl-L-cysteine (R00894, EC 6.3.2.2). Catalysed by glutamate---cysteine ligase: E3U26_17940; glutamate---cysteine ligase / carboxylate-amine ligase: E3U26_17180.
2. gamma-L-Glutamyl-L-cysteine => Glutathione. ATP + gamma-L-Glutamyl-L-cysteine + Glycine <=> ADP + Orthophosphate + Glutathione (R00497, EC 6.3.2.3). Catalysed by glutathione synthase: gshB (E3U26_22620).

[Further reactions]
* 5-Oxoproline => L-Glutamate. ATP + 5-Oxoproline + 2 H2O <=> ADP + Orthophosphate + L-Glutamate (R00251, EC 3.5.2.9). Catalysed by 5-oxoprolinase (ATP-hydrolysing) subunit A: E3U26_07080, pxpA (E3U26_18760); 5-oxoprolinase (ATP-hydrolysing) subunit C: E3U26_18770.
* NADPH + Glutathione disulfide => NADP+ + Glutathione. 2 Glutathione + NADP+ <=> Glutathione disulfide + NADPH + H+ (R00115, EC 1.8.1.7). Catalysed by glutathione reductase (NADPH): gorA (E3U26_02305).
* Glutathione => Cys-Gly + L-Glutamate. Glutathione + H2O <=> Cys-Gly + L-Glutamate (R00494, EC 3.4.19.13). Catalysed by gamma-glutamyltranspeptidase / glutathione hydrolase: ggt (E3U26_10920).
* Cys-Gly => Glycine + L-Cysteine. Cys-Gly + H2O <=> L-Cysteine + Glycine (R00899, EC 3.4.11.1, 3.4.11.2). Catalysed by leucyl aminopeptidase: E3U26_09150, E3U26_12040; aminopeptidase N: pepN (E3U26_21715).
* Glutathione + L-Amino acid => (5-L-Glutamyl)-L-amino acid + Cys-Gly. Glutathione + L-Amino acid <=> Cys-Gly + (5-L-Glutamyl)-L-amino acid (R01262, EC 2.3.2.2). Catalysed by gamma-glutamyltranspeptidase / glutathione hydrolase: ggt.
* RX + Glutathione => R-S-Glutathione. RX + Glutathione <=> Halide + R-S-Glutathione (R03522, EC 2.5.1.18). Catalysed by glutathione S-transferase: E3U26_02155, E3U26_03975, E3U26_04075, E3U26_05875, E3U26_06075, E3U26_06080, E3U26_06885, E3U26_07015, E3U26_08605, E3U26_17820, E3U26_20295.
* R-S-Glutathione => R-S-Cysteinylglycine + L-Glutamate. R-S-Glutathione + H2O <=> R-S-Cysteinylglycine + L-Glutamate (R03916, EC 2.3.2.2). Catalysed by gamma-glutamyltranspeptidase / glutathione hydrolase: ggt.
* R-S-Cysteinylglycine => S-Substituted L-cysteine + Glycine. R-S-Cysteinylglycine + H2O <=> S-Substituted L-cysteine + Glycine (R04951, EC 3.4.11.1, 3.4.11.2). Catalysed by leucyl aminopeptidase: E3U26_09150, E3U26_12040; aminopeptidase N: pepN.
* Glutathione <=> Cys-Gly + 5-Oxoproline (R11861, EC 4.3.2.7). Catalysed by glutathione-specific gamma-glutamylcyclotransferase: E3U26_02910, E3U26_04405.
* Glutathione => Glutathione disulfide. 2 Glutathione + ROOH <=> Glutathione disulfide + H2O + ROH (R12578, EC 1.11.1.27). Catalysed by glutaredoxin/glutathione-dependent peroxiredoxin: E3U26_06050.
* NADP+ => NADPH. Isocitrate + NADP+ <=> 2-Oxoglutarate + CO2 + NADPH + H+ (R00267, EC 1.1.1.42). Catalysed by isocitrate dehydrogenase: E3U26_18360.
* NADP+ => NADPH. 6-Phospho-D-gluconate + NADP+ <=> D-Ribulose 5-phosphate + CO2 + NADPH + H+ (R01528, EC 1.1.1.44). Catalysed by 6-phosphogluconate dehydrogenase: gndA (E3U26_18835).
* NADP+ => NADPH. beta-D-Glucose 6-phosphate + NADP+ <=> D-Glucono-1,5-lactone 6-phosphate + NADPH + H+ (R02736, EC 1.1.1.363, 1.1.1.49). Catalysed by glucose-6-phosphate 1-dehydrogenase: zwf (E3U26_12120).
* L-Ornithine => Putrescine. L-Ornithine <=> Putrescine + CO2 (R00670, EC 4.1.1.17). Catalysed by ornithine decarboxylase: E3U26_06030.

The pathway described above: Glutathione metabolism - Paracoccus ferrooxidans
KEGG pathway pfeo00480
Class: Metabolism > Metabolism of other amino acids

[Modules complete in this genome]
* Glutathione biosynthesis, glutamate => glutathione (M00118)
